Pathway: Polyketide sugar unit biosynthesis - Desulfosarcina variabilis
KEGG pathway dvr00523
Organism: Desulfosarcina variabilis (Prokaryotes > Bacteria > Thermodesulfobacteriota > Desulfosarcina)
The steps and any description are KEGG's general ones. This genome's genes are matched to them by orthology.
Only part of this genome's gene assignments is listed here.
Class: Metabolism > Metabolism of terpenoids and polyketides

Reactions
* dTDP-4-oxo-6-deoxy-D-glucose <=> dTDP-4-dehydro-beta-L-rhamnose (R06514, EC 5.1.3.13). Catalysed by dTDP-4-dehydrorhamnose 3,5-epimerase: Dvar_71740.

Modules complete in this genome
* dTDP-L-Rha biosynthesis, Glc-1P => dTDP-L-Rha (M00793)
